Pathway: Fatty acid degradation - Histoplasma mississippiense
KEGG pathway aje00071
Organism: Histoplasma mississippiense (Eukaryotes > Fungi > Ascomycetes > Eurotiomycetes)
Projected from a reference pathway through KEGG orthologs, so not all of it need apply to this organism.
Class: Metabolism > Lipid metabolism

## beta-Oxidation (module M00087, partly present)
1. Palmitoyl-CoA => trans-Hexadec-2-enoyl-CoA. Palmitoyl-CoA + FAD <=> trans-Hexadec-2-enoyl-CoA + FADH2 (R01279, EC 1.3.8.7). Catalysed by acyl-CoA dehydrogenase: HCAG_08510, HCAG_08647.
2. trans-Hexadec-2-enoyl-CoA <=> (S)-3-Hydroxyhexadecanoyl-CoA. (S)-3-Hydroxyhexadecanoyl-CoA <=> trans-Hexadec-2-enoyl-CoA + H2O (R04738, EC 4.2.1.17). Catalysed by enoyl-CoA hydratase: HCAG_08058.
3. (S)-3-Hydroxyhexadecanoyl-CoA <=> 3-Oxopalmitoyl-CoA. Reaction R04737. No gene is listed for this step.
4. 3-Oxopalmitoyl-CoA <=> Tetradecanoyl-CoA + Acetyl-CoA. Tetradecanoyl-CoA + Acetyl-CoA <=> CoA + 3-Oxopalmitoyl-CoA (R03991, EC 2.3.1.16). Catalysed by acetyl-CoA acyltransferase 1: HCAG_00780, HCAG_01596, HCAG_07123, HCAG_08114.
5. Tetradecanoyl-CoA => trans-Tetradec-2-enoyl-CoA. Tetradecanoyl-CoA + FAD <=> trans-Tetradec-2-enoyl-CoA + FADH2 (R03990, EC 1.3.8.7). Catalysed by acyl-CoA dehydrogenase: HCAG_08510, HCAG_08647.
6. trans-Tetradec-2-enoyl-CoA <=> (S)-3-Hydroxytetradecanoyl-CoA. (S)-3-Hydroxytetradecanoyl-CoA <=> trans-Tetradec-2-enoyl-CoA + H2O (R04740, EC 4.2.1.17). Catalysed by enoyl-CoA hydratase: HCAG_08058.
7. (S)-3-Hydroxytetradecanoyl-CoA <=> 3-Oxotetradecanoyl-CoA. Reaction R04739. No gene is listed for this step.
8. 3-Oxotetradecanoyl-CoA <=> Lauroyl-CoA + Acetyl-CoA. Lauroyl-CoA + Acetyl-CoA <=> CoA + 3-Oxotetradecanoyl-CoA (R03858, EC 2.3.1.16). Catalysed by acetyl-CoA acyltransferase 1: HCAG_00780, HCAG_01596, HCAG_07123, HCAG_08114.
9. Lauroyl-CoA => 2-trans-Dodecenoyl-CoA. Lauroyl-CoA + FAD <=> 2-trans-Dodecenoyl-CoA + FADH2 (R03857, EC 1.3.8.7). Catalysed by acyl-CoA dehydrogenase: HCAG_08510, HCAG_08647.
10. 2-trans-Dodecenoyl-CoA <=> (S)-3-Hydroxydodecanoyl-CoA. (S)-3-Hydroxydodecanoyl-CoA <=> 2-trans-Dodecenoyl-CoA + H2O (R04170, EC 4.2.1.17). Catalysed by enoyl-CoA hydratase: HCAG_08058.
11. (S)-3-Hydroxydodecanoyl-CoA <=> 3-Oxododecanoyl-CoA. Reaction R04741. No gene is listed for this step.
12. 3-Oxododecanoyl-CoA <=> Decanoyl-CoA + Acetyl-CoA. Decanoyl-CoA + Acetyl-CoA <=> CoA + 3-Oxododecanoyl-CoA (R04742, EC 2.3.1.16). Catalysed by acetyl-CoA acyltransferase 1: HCAG_00780, HCAG_01596, HCAG_07123, HCAG_08114.
13. Decanoyl-CoA => trans-Dec-2-enoyl-CoA. Decanoyl-CoA + FAD <=> trans-Dec-2-enoyl-CoA + FADH2 (R04754, EC 1.3.8.7). Catalysed by acyl-CoA dehydrogenase: HCAG_08510, HCAG_08647.
14. trans-Dec-2-enoyl-CoA <=> (S)-Hydroxydecanoyl-CoA. (S)-Hydroxydecanoyl-CoA <=> trans-Dec-2-enoyl-CoA + H2O (R04744, EC 4.2.1.17). Catalysed by enoyl-CoA hydratase: HCAG_08058.
15. (S)-Hydroxydecanoyl-CoA <=> 3-Oxodecanoyl-CoA. Reaction R04743. No gene is listed for this step.
16. 3-Oxodecanoyl-CoA <=> Octanoyl-CoA + Acetyl-CoA. Octanoyl-CoA + Acetyl-CoA <=> CoA + 3-Oxodecanoyl-CoA (R03778, EC 2.3.1.16). Catalysed by acetyl-CoA acyltransferase 1: HCAG_00780, HCAG_01596, HCAG_07123, HCAG_08114.
17. Octanoyl-CoA => trans-Oct-2-enoyl-CoA. Octanoyl-CoA + FAD <=> trans-Oct-2-enoyl-CoA + FADH2 (R03777, EC 1.3.8.7). Catalysed by acyl-CoA dehydrogenase: HCAG_08510, HCAG_08647.
18. trans-Oct-2-enoyl-CoA <=> (S)-3-Hydroxyoctanoyl-CoA. (S)-3-Hydroxyoctanoyl-CoA <=> trans-Oct-2-enoyl-CoA + H2O (R04746, EC 4.2.1.17). Catalysed by enoyl-CoA hydratase: HCAG_08058.
19. (S)-3-Hydroxyoctanoyl-CoA <=> 3-Oxooctanoyl-CoA. Reaction R04745. No gene is listed for this step.
20. 3-Oxooctanoyl-CoA <=> Hexanoyl-CoA + Acetyl-CoA. Hexanoyl-CoA + Acetyl-CoA <=> CoA + 3-Oxooctanoyl-CoA (R04747, EC 2.3.1.16). Catalysed by acetyl-CoA acyltransferase 1: HCAG_00780, HCAG_01596, HCAG_07123, HCAG_08114.
21. Hexanoyl-CoA => trans-Hex-2-enoyl-CoA. Hexanoyl-CoA + FAD <=> trans-Hex-2-enoyl-CoA + FADH2 (R04751, EC 1.3.8.7). Catalysed by acyl-CoA dehydrogenase: HCAG_08510, HCAG_08647.
22. trans-Hex-2-enoyl-CoA <=> (S)-Hydroxyhexanoyl-CoA. (S)-Hydroxyhexanoyl-CoA <=> trans-Hex-2-enoyl-CoA + H2O (R04749, EC 4.2.1.17). Catalysed by enoyl-CoA hydratase: HCAG_08058.
23. (S)-Hydroxyhexanoyl-CoA <=> 3-Oxohexanoyl-CoA. Reaction R04748. No gene is listed for this step.
24. 3-Oxohexanoyl-CoA <=> Butanoyl-CoA + Acetyl-CoA. Acetyl-CoA + Butanoyl-CoA <=> CoA + 3-Oxohexanoyl-CoA (R01177, EC 2.3.1.16, 2.3.1.9). Catalysed by acetyl-CoA C-acetyltransferase: HCAG_08621; acetyl-CoA acyltransferase 1: HCAG_00780, HCAG_01596, HCAG_07123, HCAG_08114.
25. Butanoyl-CoA => Crotonoyl-CoA. Butanoyl-CoA + FAD <=> FADH2 + Crotonoyl-CoA (R01175, EC 1.3.8.7). Catalysed by acyl-CoA dehydrogenase: HCAG_08510, HCAG_08647.
26. Crotonoyl-CoA <=> (S)-3-Hydroxybutanoyl-CoA. (S)-3-Hydroxybutanoyl-CoA <=> Crotonoyl-CoA + H2O (R03026, EC 4.2.1.17). Catalysed by enoyl-CoA hydratase: HCAG_08058.
27. (S)-3-Hydroxybutanoyl-CoA <=> Acetoacetyl-CoA. Reaction R01975. No gene is listed for this step.
28. Acetoacetyl-CoA <=> Acetyl-CoA. 2 Acetyl-CoA <=> CoA + Acetoacetyl-CoA (R00238, EC 2.3.1.16, 2.3.1.9). Catalysed by acetyl-CoA C-acetyltransferase: HCAG_08621; acetyl-CoA acyltransferase 1: HCAG_00780, HCAG_01596, HCAG_07123, HCAG_08114.

## Further reactions
Hexadecanoic acid <=> Palmitoyl-CoA. ATP + Hexadecanoic acid + CoA <=> AMP + Palmitoyl-CoA + Diphosphate (R01280, EC 6.2.1.3). Catalysed by long-chain-fatty-acid---CoA ligase: HCAG_06958, HCAG_08180, HCAG_08638.
Glutaryl-CoA => Crotonoyl-CoA. Glutaryl-CoA + FAD <=> FADH2 + Crotonoyl-CoA + CO2 (R02487, EC 1.3.8.6). Catalysed by glutaryl-CoA dehydrogenase: HCAG_07906.
cis,cis-3,6-Dodecadienoyl-CoA <=> trans,cis-Lauro-2,6-dienoyl-CoA (R04756, EC 5.3.3.8). Catalysed by Delta3-Delta2-enoyl-CoA isomerase: HCAG_05146.
Primary alcohol <=> Aldehyde. Primary alcohol + NAD+ <=> Aldehyde + NADH + H+ (R00623, EC 1.1.1.1). Catalysed by S-(hydroxymethyl)glutathione dehydrogenase / alcohol dehydrogenase: HCAG_07206; alcohol dehydrogenase, propanol-preferring: HCAG_06397, HCAG_08561.
Aldehyde <=> Fatty acid. Aldehyde + NAD+ + H2O <=> Fatty acid + NADH + H+ (R00631, EC 1.2.1.3). Catalysed by aldehyde dehydrogenase (NAD+): HCAG_06205, HCAG_08367.

## Compounds on the reference map, across all species
CoA; Acetyl-CoA; Aldehyde; Butanoyl-CoA; Palmitoyl-CoA; Fatty acid; Primary alcohol; Acyl-carrier protein; Hexadecanoic acid; Acetoacetyl-CoA; Reduced rubredoxin; Oxidized rubredoxin; Glutarate; Hexadecanal; Glutaryl-CoA; Long-chain fatty acid; 1-Hexadecanol; Crotonoyl-CoA; (S)-3-Hydroxybutanoyl-CoA; Alkane; Lauroyl-CoA; Octanoyl-CoA; Tetradecanoyl-CoA; L-Palmitoylcarnitine; 2-trans-Dodecenoyl-CoA; omega-Hydroxy fatty acid; (R)-3-Hydroxybutanoyl-CoA; alpha-Hydroxy fatty acid; (S)-3-Hydroxyhexadecanoyl-CoA; 3-Oxopalmitoyl-CoA; (S)-3-Hydroxytetradecanoyl-CoA; 3-Oxotetradecanoyl-CoA; (S)-3-Hydroxydodecanoyl-CoA; 3-Oxododecanoyl-CoA; (S)-Hydroxydecanoyl-CoA; 3-Oxodecanoyl-CoA; (S)-3-Hydroxyoctanoyl-CoA; 3-Oxooctanoyl-CoA; (S)-Hydroxyhexanoyl-CoA; 3-Oxohexanoyl-CoA; Hexanoyl-CoA; trans-Hex-2-enoyl-CoA; trans-Hexadec-2-enoyl-CoA; trans-Tetradec-2-enoyl-CoA; Decanoyl-CoA; trans-Dec-2-enoyl-CoA; trans-Oct-2-enoyl-CoA; trans,cis-Lauro-2,6-dienoyl-CoA; cis,cis-3,6-Dodecadienoyl-CoA; Long-chain acyl-[acyl-carrier protein]

## Modules complete in this genome
beta-Oxidation, acyl-CoA synthesis (M00086)

## Related pathways
Citrate cycle (TCA cycle); Fatty acid biosynthesis; Fatty acid elongation; Glycerolipid metabolism; Glyoxylate and dicarboxylate metabolism; Butanoate metabolism
